D-Arabinose Degradation I (SMP0342928)

Organism: Paraprevotella xylaniphila YIT 11841
Category: Metabolite Pathway / Metabolic
Propagated by homology from SMP0002052

Summary:
Wild-Type E.coli K-12 can not directly use D-arabinose as a sole source of carbon and energy; hence, E.coli uses the enzymes of the fucose degradation pathway to degrade D-arabinose for further utilization. D-arabinose can be metabolized to form dihydroxy-acetone phosphate for entering the central metabolism. Glycolaldehyde can be further catalyzed to form glycolic acid by lactaldehyde dehydrogenase.

Compounds and other labels in the diagram:
Adenosine monophosphate; Adenosine triphosphate; Carbohydrate; D-arabinopyranose; D-Ribulose; D-Ribulose-1-phosphate; Glycerone phosphate; Glycolaldehyde; Glycolic acid; Hydrogen Ion; NAD; NADH; Protein; Water